A KEGG organism pathway
Organism: Geotrypetes seraphini (Gaboon caecilian) (Eukaryotes > Animals > Amphibians > Gymnophiona)
Projected from a reference pathway through KEGG orthologs, so not all of it need apply to this organism.

[Reaction sequence 1]
(1) (6Z,9Z,12Z,15Z,18Z,21Z)-Tetracosahexaenoyl-CoA => (2E,6Z,9Z,12Z,15Z,18Z,21Z)-Tetracosaheptaenoyl-CoA. (6Z,9Z,12Z,15Z,18Z,21Z)-Tetracosahexaenoyl-CoA + Oxygen <=> (2E,6Z,9Z,12Z,15Z,18Z,21Z)-Tetracosaheptaenoyl-CoA + Hydrogen peroxide (R07934, EC 1.3.3.6). Catalysed by acyl-CoA oxidase: ACOX3 (117362994).
(2) (2E,6Z,9Z,12Z,15Z,18Z,21Z)-Tetracosaheptaenoyl-CoA => (3R,6Z,9Z,12Z,15Z,18Z,21Z)-3-Hydroxytetracosahexaenoyl-CoA. (3R,6Z,9Z,12Z,15Z,18Z,21Z)-3-Hydroxytetracosahexaenoyl-CoA <=> (2E,6Z,9Z,12Z,15Z,18Z,21Z)-Tetracosaheptaenoyl-CoA + H2O (R07935, EC 4.2.1.119). Catalysed by (3R)-3-hydroxyacyl-CoA dehydrogenase / 3a,7a,12a-trihydroxy-5b-cholest-24-enoyl-CoA hydratase / enoyl-CoA hydratase 2: HSD17B4 (117352550).
(3) (3R,6Z,9Z,12Z,15Z,18Z,21Z)-3-Hydroxytetracosahexaenoyl-CoA => (6Z,9Z,12Z,15Z,18Z,21Z)-3-Oxotetracosahexaenoyl-CoA. (3R,6Z,9Z,12Z,15Z,18Z,21Z)-3-Hydroxytetracosahexaenoyl-CoA + NAD+ <=> (6Z,9Z,12Z,15Z,18Z,21Z)-3-Oxotetracosahexaenoyl-CoA + NADH + H+ (R07936, EC 1.1.1.-). Catalysed by (3R)-3-hydroxyacyl-CoA dehydrogenase / 3a,7a,12a-trihydroxy-5b-cholest-24-enoyl-CoA hydratase / enoyl-CoA hydratase 2: HSD17B4.
(4) (6Z,9Z,12Z,15Z,18Z,21Z)-3-Oxotetracosahexaenoyl-CoA => (4Z,7Z,10Z,13Z,16Z,19Z)-Docosahexaenoyl-CoA. (4Z,7Z,10Z,13Z,16Z,19Z)-Docosahexaenoyl-CoA + Acetyl-CoA <=> CoA + (6Z,9Z,12Z,15Z,18Z,21Z)-3-Oxotetracosahexaenoyl-CoA (R07937, EC 2.3.1.16, 2.3.1.176). Catalysed by acetyl-CoA acyltransferase 1: ACAA1 (117354357); sterol carrier protein 2: SCP2 (117346525).
(5) New starting compound: (6Z,9Z,12Z,15Z,18Z)-Tetracosapentaenoyl-CoA => (2E,6Z,9Z,12Z,15Z,18Z)-Tetracosahexaenoyl-CoA. (6Z,9Z,12Z,15Z,18Z)-Tetracosapentaenoyl-CoA + Oxygen <=> (2E,6Z,9Z,12Z,15Z,18Z)-Tetracosahexaenoyl-CoA + Hydrogen peroxide (R07950, EC 1.3.3.6). Catalysed by acyl-CoA oxidase: ACOX3.
(6) (2E,6Z,9Z,12Z,15Z,18Z)-Tetracosahexaenoyl-CoA => (3R,6Z,9Z,12Z,15Z,18Z)-3-Hydroxytetracosapentaenoyl-CoA. (3R,6Z,9Z,12Z,15Z,18Z)-3-Hydroxytetracosapentaenoyl-CoA <=> (2E,6Z,9Z,12Z,15Z,18Z)-Tetracosahexaenoyl-CoA + H2O (R07951, EC 4.2.1.119). Catalysed by (3R)-3-hydroxyacyl-CoA dehydrogenase / 3a,7a,12a-trihydroxy-5b-cholest-24-enoyl-CoA hydratase / enoyl-CoA hydratase 2: HSD17B4.
(7) (3R,6Z,9Z,12Z,15Z,18Z)-3-Hydroxytetracosapentaenoyl-CoA => (6Z,9Z,12Z,15Z,18Z)-3-Oxotetracosapentaenoyl-CoA. (3R,6Z,9Z,12Z,15Z,18Z)-3-Hydroxytetracosapentaenoyl-CoA + NAD+ <=> (6Z,9Z,12Z,15Z,18Z)-3-Oxotetracosapentaenoyl-CoA + NADH + H+ (R07952, EC 1.1.1.-). Catalysed by (3R)-3-hydroxyacyl-CoA dehydrogenase / 3a,7a,12a-trihydroxy-5b-cholest-24-enoyl-CoA hydratase / enoyl-CoA hydratase 2: HSD17B4.
(8) (6Z,9Z,12Z,15Z,18Z)-3-Oxotetracosapentaenoyl-CoA => (4Z,7Z,10Z,13Z,16Z)-Docosapentaenoyl-CoA. (4Z,7Z,10Z,13Z,16Z)-Docosapentaenoyl-CoA + Acetyl-CoA <=> CoA + (6Z,9Z,12Z,15Z,18Z)-3-Oxotetracosapentaenoyl-CoA (R07953, EC 2.3.1.16, 2.3.1.176). Catalysed by acetyl-CoA acyltransferase 1: ACAA1; sterol carrier protein 2: SCP2.

[Further reactions]
(4Z,7Z,10Z,13Z,16Z,19Z)-Docosahexaenoyl-CoA => (4Z,7Z,10Z,13Z,16Z,19Z)-Docosahexaenoic acid. (4Z,7Z,10Z,13Z,16Z,19Z)-Docosahexaenoyl-CoA + H2O <=> CoA + (4Z,7Z,10Z,13Z,16Z,19Z)-Docosahexaenoic acid (R08180, EC 3.1.2.2). Catalysed by acyl-coenzyme A thioesterase 1/2/4: 117363477, 117363534.
Palmitoyl-CoA => Hexadecanoic acid. Palmitoyl-CoA + H2O <=> CoA + Hexadecanoic acid (R01274, EC 3.1.2.2). Catalysed by acyl-coenzyme A thioesterase 1/2/4: 117363477, 117363534; acyl-coenzyme A thioesterase 7: ACOT7 (117349266).
Palmitoyl-CoA => 3-Oxostearoyl-CoA + CO2 + CoA. Malonyl-CoA + Palmitoyl-CoA <=> 3-Oxostearoyl-CoA + CoA + CO2 (R07758, EC 2.3.1.199). Catalysed by elongation of very long chain fatty acids protein 6: 117360050, ELOVL6 (117365269).
3-Oxostearoyl-CoA + NADPH + H+ => NADP+ + 3-Hydroxyoctadecanoyl-CoA. 3-Oxostearoyl-CoA + NADPH + H+ <=> 3-Hydroxyoctadecanoyl-CoA + NADP+ (R07759, EC 1.1.1.330). Catalysed by 17beta-estradiol 17-dehydrogenase / very-long-chain 3-oxoacyl-CoA reductase: HSD17B12 (117352156).
3-Hydroxyoctadecanoyl-CoA => (2E)-Octadecenoyl-CoA. 3-Hydroxyoctadecanoyl-CoA <=> (2E)-Octadecenoyl-CoA + H2O (R07760, EC 4.2.1.134). Catalysed by very-long-chain (3R)-3-hydroxyacyl-CoA dehydratase: HACD3 (117348234), HACD1 (117354399), HACD2 (117360836), HACD4 (117362765).
NADPH + H+ + (2E)-Octadecenoyl-CoA => Stearoyl-CoA. (2E)-Octadecenoyl-CoA + NADPH + H+ <=> Stearoyl-CoA + NADP+ (R07761, EC 1.3.1.93). Catalysed by very-long-chain enoyl-CoA reductase: 117346630, TECR (117350238).
Stearoyl-CoA => Oleoyl-CoA. Stearoyl-CoA + 2 Ferrocytochrome b5 + Oxygen + 2 H+ <=> Oleoyl-CoA + 2 Ferricytochrome b5 + 2 H2O (R02222, EC 1.14.19.1). Catalysed by stearoyl-CoA desaturase (Delta-9 desaturase): SCD (117359412), SCD5 (117368839).
Oleoyl-CoA => (9Z)-Octadecenoic acid. Oleoyl-CoA + H2O <=> CoA + (9Z)-Octadecenoic acid (R08176, EC 3.1.2.2). Catalysed by acyl-coenzyme A thioesterase 1/2/4: 117363477, 117363534; acyl-coenzyme A thioesterase 7: ACOT7.
Linoleoyl-CoA => gamma-Linolenoyl-CoA. Linoleoyl-CoA + 2 Ferrocytochrome b5 + Oxygen + 2 H+ <=> gamma-Linolenoyl-CoA + 2 Ferricytochrome b5 + 2 H2O (R03814, EC 1.14.19.3). Catalysed by acyl-CoA 6-desaturase (Delta-6 desaturase): FADS2 (117352277).
gamma-Linolenoyl-CoA => (6Z,9Z,12Z)-Octadecatrienoic acid. gamma-Linolenoyl-CoA + H2O <=> CoA + (6Z,9Z,12Z)-Octadecatrienoic acid (R08181, EC 3.1.2.2). Catalysed by acyl-coenzyme A thioesterase 1/2/4: 117363477, 117363534; acyl-coenzyme A thioesterase 7: ACOT7.
Linoleoyl-CoA => Linoleate. Linoleoyl-CoA + H2O <=> CoA + Linoleate (R08177, EC 3.1.2.2). Catalysed by acyl-coenzyme A thioesterase 1/2/4: 117363477, 117363534; acyl-coenzyme A thioesterase 7: ACOT7.
(9Z,12Z,15Z)-Octadecatrienoyl-CoA => (6Z,9Z,12Z,15Z)-Octadecatetraenoyl-CoA. (9Z,12Z,15Z)-Octadecatrienoyl-CoA + 2 Ferrocytochrome b5 + Oxygen + 2 H+ <=> (6Z,9Z,12Z,15Z)-Octadecatetraenoyl-CoA + 2 Ferricytochrome b5 + 2 H2O (R07933, EC 1.14.19.3). Catalysed by acyl-CoA 6-desaturase (Delta-6 desaturase): FADS2.
(9Z,12Z,15Z)-Octadecatrienoyl-CoA => (9Z,12Z,15Z)-Octadecatrienoic acid. (9Z,12Z,15Z)-Octadecatrienoyl-CoA + H2O <=> CoA + (9Z,12Z,15Z)-Octadecatrienoic acid (R08178, EC 3.1.2.2). Catalysed by acyl-coenzyme A thioesterase 1/2/4: 117363477, 117363534; acyl-coenzyme A thioesterase 7: ACOT7.
Oleoyl-CoA => (6Z,9Z)-Octadecadienoyl-CoA. Oleoyl-CoA + 2 Ferrocytochrome b5 + Oxygen + 2 H+ <=> (6Z,9Z)-Octadecadienoyl-CoA + 2 Ferricytochrome b5 + 2 H2O (R12167, EC 1.14.19.3). Catalysed by acyl-CoA 6-desaturase (Delta-6 desaturase): FADS2.
Stearoyl-CoA => Octadecanoic acid. Stearoyl-CoA + H2O <=> CoA + Octadecanoic acid (R08174, EC 3.1.2.2). Catalysed by acyl-coenzyme A thioesterase 1/2/4: 117363477, 117363534; acyl-coenzyme A thioesterase 7: ACOT7.
Eicosanoyl-CoA => Icosanoic acid. Eicosanoyl-CoA + H2O <=> CoA + Icosanoic acid (R08175, EC 3.1.2.2). Catalysed by acyl-coenzyme A thioesterase 1/2/4: 117363477, 117363534.
(9Z,12Z,15Z,18Z,21Z)-Tetracosapentaenoyl-CoA => (6Z,9Z,12Z,15Z,18Z,21Z)-Tetracosahexaenoyl-CoA. (9Z,12Z,15Z,18Z,21Z)-Tetracosapentaenoyl-CoA + 2 Ferrocytochrome b5 + Oxygen + 2 H+ <=> (6Z,9Z,12Z,15Z,18Z,21Z)-Tetracosahexaenoyl-CoA + 2 Ferricytochrome b5 + 2 H2O (R11110, EC 1.14.19.3). Catalysed by acyl-CoA 6-desaturase (Delta-6 desaturase): FADS2.
(9Z,12Z,15Z,18Z)-Tetracosatetraenoyl-CoA => (6Z,9Z,12Z,15Z,18Z)-Tetracosapentaenoyl-CoA. (9Z,12Z,15Z,18Z)-Tetracosatetraenoyl-CoA + 2 Ferrocytochrome b5 + Oxygen + 2 H+ <=> (6Z,9Z,12Z,15Z,18Z)-Tetracosapentaenoyl-CoA + 2 Ferricytochrome b5 + 2 H2O (R11111, EC 1.14.19.3). Catalysed by acyl-CoA 6-desaturase (Delta-6 desaturase): FADS2.
Icosenoyl-CoA => (8Z,11Z)-Icosadienoyl-CoA. Icosenoyl-CoA + 2 Ferrocytochrome b5 + Oxygen + 2 H+ <=> (8Z,11Z)-Icosadienoyl-CoA + 2 Ferricytochrome b5 + 2 H2O (R12168, EC 1.14.19.3). Catalysed by acyl-CoA 6-desaturase (Delta-6 desaturase): FADS2.
(8Z,11Z)-Icosadienoyl-CoA => (5Z,8Z,11Z)-Icosatrienoyl-CoA. (8Z,11Z)-Icosadienoyl-CoA + 2 Ferrocytochrome b5 + Oxygen + 2 H+ <=> (5Z,8Z,11Z)-Icosatrienoyl-CoA + 2 Ferricytochrome b5 + 2 H2O (R12169, EC 1.14.19.44). Catalysed by acyl-CoA (8-3)-desaturase (Delta-5 desaturase): FADS1 (117352173).
(11Z,14Z,17Z)-Icosatrienoyl-CoA => (8Z,11Z,14Z,17Z)-Icosatetraenoyl-CoA. (11Z,14Z,17Z)-Icosatrienoyl-CoA + 2 Ferrocytochrome b5 + Oxygen + 2 H+ <=> (8Z,11Z,14Z,17Z)-Icosatetraenoyl-CoA + 2 Ferricytochrome b5 + 2 H2O (R12170, EC 1.14.19.3). Catalysed by acyl-CoA 6-desaturase (Delta-6 desaturase): FADS2.
(8Z,11Z,14Z,17Z)-Icosatetraenoyl-CoA => (5Z,8Z,11Z,14Z,17Z)-Icosapentaenoyl-CoA. (8Z,11Z,14Z,17Z)-Icosatetraenoyl-CoA + 2 Ferrocytochrome b5 + Oxygen + 2 H+ <=> (5Z,8Z,11Z,14Z,17Z)-Icosapentaenoyl-CoA + 2 Ferricytochrome b5 + 2 H2O (R11060, EC 1.14.19.44). Catalysed by acyl-CoA (8-3)-desaturase (Delta-5 desaturase): FADS1.
(5Z,8Z,11Z,14Z,17Z)-Icosapentaenoyl-CoA => (5Z,8Z,11Z,14Z,17Z)-Icosapentaenoic acid. (5Z,8Z,11Z,14Z,17Z)-Icosapentaenoyl-CoA + H2O <=> CoA + (5Z,8Z,11Z,14Z,17Z)-Icosapentaenoic acid (R08179, EC 3.1.2.2). Catalysed by acyl-coenzyme A thioesterase 1/2/4: 117363477, 117363534.
(11Z,14Z)-Icosadienoyl-CoA => 8,11,14-Eicosatrienoyl-CoA. (11Z,14Z)-Icosadienoyl-CoA + 2 Ferrocytochrome b5 + Oxygen + 2 H+ <=> 8,11,14-Eicosatrienoyl-CoA + 2 Ferricytochrome b5 + 2 H2O (R12171, EC 1.14.19.3). Catalysed by acyl-CoA 6-desaturase (Delta-6 desaturase): FADS2.
8,11,14-Eicosatrienoyl-CoA => Dihomo-gamma-linolenate. 8,11,14-Eicosatrienoyl-CoA + H2O <=> CoA + Dihomo-gamma-linolenate (R08182, EC 3.1.2.2). Catalysed by acyl-coenzyme A thioesterase 1/2/4: 117363477, 117363534.
8,11,14-Eicosatrienoyl-CoA => Arachidonyl-CoA. 8,11,14-Eicosatrienoyl-CoA + 2 Ferrocytochrome b5 + Oxygen + 2 H+ <=> Arachidonyl-CoA + 2 Ferricytochrome b5 + 2 H2O (R11059, EC 1.14.19.44). Catalysed by acyl-CoA (8-3)-desaturase (Delta-5 desaturase): FADS1.
Arachidonyl-CoA => Arachidonate. Arachidonyl-CoA + H2O <=> CoA + Arachidonate (R08183, EC 3.1.2.2). Catalysed by acyl-coenzyme A thioesterase 1/2/4: 117363477, 117363534.
Palmitoyl-CoA => Sapienoyl-CoA. Palmitoyl-CoA + 2 Ferrocytochrome b5 + Oxygen + 2 H+ <=> Sapienoyl-CoA + 2 Ferricytochrome b5 + 2 H2O (R12172, EC 1.14.19.3). Catalysed by acyl-CoA 6-desaturase (Delta-6 desaturase): FADS2.
Palmitoyl-CoA => Palmitoleoyl-CoA. Palmitoyl-CoA + 2 Ferrocytochrome b5 + Oxygen + 2 H+ <=> Palmitoleoyl-CoA + 2 Ferricytochrome b5 + 2 H2O (R12173, EC 1.14.19.1). Catalysed by stearoyl-CoA desaturase (Delta-9 desaturase): SCD, SCD5.

[Other genes on the map]
ELOVL2 (117353468): elongation of very long chain fatty acids protein 2 isoform X1 [K10205; EC 2.3.1.199]
ELOVL5 (117356868): elongation of very long chain fatty acids protein 5 isoform X1 [K10244; EC 2.3.1.199]
ELOVL1 (117346396): elongation of very long chain fatty acids protein 1 [K10247; EC 2.3.1.199]
ELOVL4 (117357761): elongation of very long chain fatty acids protein 4 isoform X1 [K10249; EC 2.3.1.199]
ELOVL7 (117353957): elongation of very long chain fatty acids protein 7 [K10250; EC 2.3.1.199]

This pathway is Biosynthesis of unsaturated fatty acids - Geotrypetes seraphini (Gaboon caecilian).
KEGG pathway gsh01040
Class: Metabolism > Lipid metabolism

[Modules complete in this genome]
Fatty acid elongation in endoplasmic reticulum (M00415)
beta-Oxidation, peroxisome, VLCFA (M00861)
